Biosynthesis of various other secondary metabolites - Acinetobacter pittii
KEGG pathway acc00997
Organism: Acinetobacter pittii (Prokaryotes > Bacteria > other Gammaproteobacteria > Acinetobacter)
Derived from the reference map by orthology, which does not show that the pathway is active here.
Class: Metabolism > Biosynthesis of other secondary metabolites

## Reactions
- O-Phospho-L-serine => N-[(2S)-2-Amino-2-carboxyethyl]-L-glutamate. O-Phospho-L-serine + L-Glutamate <=> N-[(2S)-2-Amino-2-carboxyethyl]-L-glutamate + Orthophosphate (R11705, EC 2.5.1.140). Catalysed by N-(2-amino-2-carboxyethyl)-L-glutamate synthase: cysM (BDGL_001497).
- N-[(2S)-2-Amino-2-carboxyethyl]-L-glutamate => L-2,3-Diaminopropanoate. N-[(2S)-2-Amino-2-carboxyethyl]-L-glutamate + NAD+ + H2O <=> 2-Oxoglutarate + L-2,3-Diaminopropanoate + NADH + H+ (R11655, EC 1.5.1.51). Catalysed by N-[(2S)-2-amino-2-carboxyethyl]-L-glutamate dehydrogenase: ocd2 (BDGL_001498).
- 2-[(L-Alanin-3-ylcarbamoyl)methyl]-3-(2-aminoethylcarbamoyl)-2-hydroxypropanoate => Staphyloferrin B. ATP + 2-[(L-Alanin-3-ylcarbamoyl)methyl]-3-(2-aminoethylcarbamoyl)-2-hydroxypropanoate + 2-Oxoglutarate <=> AMP + Diphosphate + Staphyloferrin B (R12312, EC 6.3.2.56). Catalysed by staphyloferrin B/achromobactin synthase: BDGL_001499.

## Compounds on the reference map, across all species
Pyruvate; Acetyl-CoA; L-Glutamate; 2-Oxoglutarate; Oxaloacetate; L-Alanine; L-Lysine; L-Aspartate; L-Serine; L-Ornithine; L-Tryptophan; L-Phenylalanine; L-Tyrosine; Malonyl-CoA; D-Fructose 6-phosphate; Anthranilate; Isopentenyl diphosphate; 3-Phospho-D-glycerate; Chorismate; D-Erythrose 4-phosphate; Geranylgeranyl diphosphate; L-Aspartate 4-semialdehyde; trans,trans-Farnesyl diphosphate; D-Ornithine; O-Phospho-L-serine; N6-Hydroxy-L-lysine; L-2,3-Diaminopropanoate; N6-Acetyl-N6-hydroxy-L-lysine; 2-Amino-4-chloro-4-pentenoic acid; Aerobactin; 3-Amino-4-hydroxybenzoate; N2-Citryl-N6-acetyl-N6-hydroxy-L-lysine; 2-Amino-4,5-dihydroxy-6-oxo-7-(phosphooxy)heptanoate; Grixazone B; Cyclooctat-9-en-7-ol; Dihydromonacolin L acid; 3alpha-Hydroxy-3,5-dihydromonacolin L acid; Monacolin L acid; Monacolin J acid; Dihydromonacolin L-[acyl-carrier protein]; (S)-2-Methylbutanoyl-[acp]; Lovastatin acid; N-[(2S)-2-Amino-2-carboxyethyl]-L-glutamate; (2S)-3-(4-Hydroxyphenyl)-2-isocyanopropanoate; (2E)-3-(4-Hydroxyphenyl)-2-isocyanoprop-2-enoate; Cyclooctat-9-ene-5,7-diol; Cyclooctatin; 2-[(L-Alanin-3-ylcarbamoyl)methyl]-2-hydroxybutanedioate; 2-[(2-Aminoethylcarbamoyl)methyl]-2-hydroxybutanedioate; 2-[(L-Alanin-3-ylcarbamoyl)methyl]-3-(2-aminoethylcarbamoyl)-2-hydroxypropanoate; Staphyloferrin B; N5-Citryl-D-ornithine; Staphyloferrin A; 4-Chloro-L-lysine; L-Propargylglycine; gamma-L-Glutamyl-L-propargylglycine; L-gamma-Glutamyl-(3R)-L-beta-ethynylserine; L-beta-Ethynylserine; Cyclo(L-Trp-L-Phe); N-Methyl-cyclo(L-Trp-L-Phe); (-)-Ditryptophenaline; Fumiquinazoline F; Fumiquinazoline F-indoline-2',3'-diol; Fumiquinazoline A; Fumiquinazoline C; Fumiquinazoline D; Paerucumarin

## Related pathways
- Glycolysis / Gluconeogenesis; Citrate cycle (TCA cycle); Alanine, aspartate and glutamate metabolism; Glycine, serine and threonine metabolism; Phenylalanine, tyrosine and tryptophan biosynthesis; Terpenoid backbone biosynthesis
